Organism: Pseudooceanicola pacificus. Proteins placed by automatic annotation (unreviewed entries).

Sub-pathway: protoheme from protoporphyrin-IX
Step 1 of 1: protoporphyrin ferrochelatase (EC 4.98.1.1); coproporphyrin ferrochelatase (EC 4.99.1.9). Genes: hemH (GLS40_02895, A0A844WC16)
  heme b + 2 H(+) = protoporphyrin IX + Fe(2+) [RHEA:22584]
  Fe-coproporphyrin III + 2 H(+) = coproporphyrin III + Fe(2+) [RHEA:49572]

Pathway: protoheme biosynthesis (porphyrin-containing compound metabolism) in Pseudooceanicola pacificus.
